A KEGG organism pathway
Organism: Chthonomonas calidirosea (Prokaryotes > Bacteria > Armatimonadota > Chthonomonas)
Derived from the reference map by orthology, which does not show that the pathway is active here.

Genes
CCALI_02825: UDP-N-acetylmuramyl pentapeptide phosphotransferase/UDP-N-acetylglucosamine-1-phosphate transferase [K02851; EC 2.7.8.33, 2.7.8.35]

This pathway is O-Antigen repeat unit biosynthesis - Chthonomonas calidirosea.
KEGG pathway ccz00542
Class: Metabolism > Glycan biosynthesis and metabolism
